Photosynthesis
Oryza sativa Kitaake, MapMan bin assignment (PLAZA 5.0)

Identifier: 1
Child terms with annotated genes: Photosynthesis > photophosphorylation (322); Photosynthesis > calvin cycle (45); Photosynthesis > photorespiration (32); Photosynthesis > CAM/C4 photosynthesis (11); Photosynthesis > carbon dioxide-bicarbonate interconversion (13)

Photosynthesis > photophosphorylation (322):
OsKitaake01g002400, OsKitaake01g045100, OsKitaake01g066188, OsKitaake01g066196, OsKitaake01g102100, OsKitaake01g164100, OsKitaake01g167100, OsKitaake01g180500, OsKitaake01g203400, OsKitaake01g203500, OsKitaake01g203600, OsKitaake01g203700, OsKitaake01g206300, OsKitaake01g222800, OsKitaake01g226300, OsKitaake01g232300, OsKitaake01g276100, OsKitaake01g277500, OsKitaake01g305200, OsKitaake01g305800, OsKitaake01g333600, OsKitaake01g335700, OsKitaake01g343300, OsKitaake01g354101, OsKitaake01g354200,
OsKitaake01g356000, OsKitaake01g356100, OsKitaake01g356300, OsKitaake01g358100, OsKitaake01g358200, OsKitaake01g358300, OsKitaake01g358400, OsKitaake01g358500, OsKitaake01g358600, OsKitaake01g358900, OsKitaake01g359000, OsKitaake01g359400, OsKitaake01g359500, OsKitaake01g363900, OsKitaake01g368800, OsKitaake01g407800, OsKitaake01g414400, OsKitaake01g422700, OsKitaake01g422800, OsKitaake01g422900, OsKitaake01g423000, OsKitaake01g423101, OsKitaake01g424100, OsKitaake01g432200, OsKitaake01g457600,
OsKitaake01g465100, OsKitaake01g466900, OsKitaake01g480200, OsKitaake01g485300, OsKitaake02g002700, OsKitaake02g003400, OsKitaake02g013100, OsKitaake02g020400, OsKitaake02g021100, OsKitaake02g030900, OsKitaake02g055800, OsKitaake02g076500, OsKitaake02g112500, OsKitaake02g145100, OsKitaake02g148901, OsKitaake02g153300, OsKitaake02g154300, OsKitaake02g154400, OsKitaake02g154500, OsKitaake02g154800, OsKitaake02g155200, OsKitaake02g155300, OsKitaake02g155400, OsKitaake02g155500, OsKitaake02g155600,
OsKitaake02g155700, OsKitaake02g155801, OsKitaake02g155851, OsKitaake02g155901, OsKitaake02g155951, OsKitaake02g155976, OsKitaake02g207500, OsKitaake02g220300, OsKitaake02g222100, OsKitaake02g235100, OsKitaake02g243300, OsKitaake02g263500, OsKitaake02g321700, OsKitaake02g330800, OsKitaake02g334900, OsKitaake02g335800, OsKitaake02g341200, OsKitaake02g344600, OsKitaake03g014801, OsKitaake03g015900, OsKitaake03g027000, OsKitaake03g045700, OsKitaake03g108000, OsKitaake03g130800, OsKitaake03g131900,
OsKitaake03g154400, OsKitaake03g167600, OsKitaake03g173850, OsKitaake03g179600, OsKitaake03g181600, OsKitaake03g216100, OsKitaake03g245500, OsKitaake03g294100, OsKitaake03g300800, OsKitaake03g338200, OsKitaake03g346000, OsKitaake03g350800, OsKitaake03g351700, OsKitaake03g354000, OsKitaake03g359600, OsKitaake03g394500, OsKitaake03g405000, OsKitaake03g421700, OsKitaake03g423100, OsKitaake04g072050, OsKitaake04g101000, OsKitaake04g120200, OsKitaake04g121900, OsKitaake04g132200, OsKitaake04g142900,
OsKitaake04g147500, OsKitaake04g153000, OsKitaake04g164800, OsKitaake04g200200, OsKitaake04g205300, OsKitaake04g210100, OsKitaake04g215200, OsKitaake04g270100, OsKitaake04g277200, OsKitaake04g279900, OsKitaake04g288000, OsKitaake04g302200, OsKitaake04g320200, OsKitaake05g002200, OsKitaake05g005900, OsKitaake05g016200, OsKitaake05g099400, OsKitaake05g100500, OsKitaake05g125600, OsKitaake05g154400, OsKitaake05g178000, OsKitaake05g207700, OsKitaake05g208500, OsKitaake05g221200, OsKitaake05g233500,
OsKitaake05g251000, OsKitaake05g260700, OsKitaake06g000500, OsKitaake06g004400, OsKitaake06g008100, OsKitaake06g013000, OsKitaake06g056500, OsKitaake06g080900, OsKitaake06g088800, OsKitaake06g107800, OsKitaake06g123400, OsKitaake06g135200, OsKitaake06g135800, OsKitaake06g149200, OsKitaake06g158900, OsKitaake06g247600, OsKitaake06g252700, OsKitaake06g252800, OsKitaake06g252900, OsKitaake06g253000, OsKitaake06g273700, OsKitaake06g274300, OsKitaake06g289500, OsKitaake06g292300, OsKitaake07g003300,
OsKitaake07g029100, OsKitaake07g032700, OsKitaake07g032800, OsKitaake07g033800, OsKitaake07g043100, OsKitaake07g047900, OsKitaake07g051500, OsKitaake07g051600, OsKitaake07g062800, OsKitaake07g100200, OsKitaake07g110700, OsKitaake07g110800, OsKitaake07g110900, OsKitaake07g111000, OsKitaake07g121100, OsKitaake07g136400, OsKitaake07g145200, OsKitaake07g145900, OsKitaake07g159200, OsKitaake07g178600, OsKitaake07g186200, OsKitaake07g187600, OsKitaake07g187700, OsKitaake07g188700, OsKitaake07g188800,
OsKitaake07g188850, OsKitaake07g189800, OsKitaake07g194200, OsKitaake07g203500, OsKitaake07g224200, OsKitaake07g270600, OsKitaake08g003400, OsKitaake08g014200, OsKitaake08g014600, OsKitaake08g044100, OsKitaake08g045800, OsKitaake08g064000, OsKitaake08g071500, OsKitaake08g087875, OsKitaake08g088350, OsKitaake08g088825, OsKitaake08g089300, OsKitaake08g089400, OsKitaake08g089466, OsKitaake08g089532, OsKitaake08g089600, OsKitaake08g089700, OsKitaake08g098200, OsKitaake08g110300, OsKitaake08g112700,
OsKitaake08g123800, OsKitaake08g123900, OsKitaake08g128400, OsKitaake08g137800, OsKitaake08g160600, OsKitaake08g164100, OsKitaake08g175200, OsKitaake08g180000, OsKitaake08g220300, OsKitaake08g244900, OsKitaake08g250600, OsKitaake08g254800, OsKitaake09g013200, OsKitaake09g013266, OsKitaake09g013332, OsKitaake09g040100, OsKitaake09g044600, OsKitaake09g064900, OsKitaake09g114300, OsKitaake09g126600, OsKitaake09g130800, OsKitaake09g140700, OsKitaake09g144500, OsKitaake09g174600, OsKitaake09g192001,
OsKitaake09g200300, OsKitaake10g000100, OsKitaake10g067400, OsKitaake10g067525, OsKitaake10g067695, OsKitaake10g067780, OsKitaake10g067950, OsKitaake10g068000, OsKitaake10g068035, OsKitaake10g068100, OsKitaake10g068200, OsKitaake10g068300, OsKitaake10g068312, OsKitaake10g071350, OsKitaake10g072050, OsKitaake10g075801, OsKitaake10g082401, OsKitaake10g084900, OsKitaake10g086151, OsKitaake10g089901, OsKitaake10g093651, OsKitaake10g101151, OsKitaake10g114001, OsKitaake10g121800, OsKitaake10g121801,
OsKitaake10g122000, OsKitaake10g163100, OsKitaake10g165808, OsKitaake10g165810, OsKitaake10g165811, OsKitaake10g165812, OsKitaake10g165813, OsKitaake10g165816, OsKitaake10g165828, OsKitaake10g165829, OsKitaake10g165830, OsKitaake10g165831, OsKitaake10g165832, OsKitaake10g165833, OsKitaake10g165835, OsKitaake10g166524, OsKitaake10g166948, OsKitaake10g171300, OsKitaake10g173700, OsKitaake10g196300, OsKitaake11g025500, OsKitaake11g074200, OsKitaake11g087400, OsKitaake11g087800, OsKitaake11g122100,
OsKitaake11g147500, OsKitaake11g149900, OsKitaake11g177200, OsKitaake11g201500, OsKitaake12g029200, OsKitaake12g060500, OsKitaake12g060900, OsKitaake12g068875, OsKitaake12g084800, OsKitaake12g094600, OsKitaake12g097100, OsKitaake12g099400, OsKitaake12g099600, OsKitaake12g099700, OsKitaake12g100900, OsKitaake12g101100, OsKitaake12g101700, OsKitaake12g108200, OsKitaake12g127700, OsKitaake12g135700, OsKitaake12g178800, OsKitaake12g186400

Photosynthesis > calvin cycle (45):
OsKitaake01g012500 OsKitaake02g002700 OsKitaake02g042000 OsKitaake02g297300 OsKitaake02g357000 OsKitaake03g000700 OsKitaake03g025100 OsKitaake03g054500 OsKitaake03g123200 OsKitaake03g232400 OsKitaake03g383700 OsKitaake03g423100 OsKitaake04g051600 OsKitaake04g057100 OsKitaake04g142900 OsKitaake04g154600 OsKitaake04g246600 OsKitaake05g198900 OsKitaake06g008100 OsKitaake06g022600 OsKitaake06g067680 OsKitaake06g068000 OsKitaake06g141700 OsKitaake07g050400 OsKitaake07g196700
OsKitaake08g157700 OsKitaake08g251400 OsKitaake09g096400 OsKitaake09g113700 OsKitaake09g177400 OsKitaake09g200300 OsKitaake10g040500 OsKitaake10g067440 OsKitaake10g115400 OsKitaake10g196500 OsKitaake11g032900 OsKitaake11g047900 OsKitaake11g244200 OsKitaake12g093200 OsKitaake12g094600 OsKitaake12g100600 OsKitaake12g100701 OsKitaake12g100800 OsKitaake12g101200 OsKitaakeM050511

Photosynthesis > photorespiration (32):
OsKitaake01g090600, OsKitaake01g153600, OsKitaake01g184500, OsKitaake01g280900, OsKitaake01g299400, OsKitaake01g418300, OsKitaake02g001400, OsKitaake02g055400, OsKitaake02g055900, OsKitaake03g331600, OsKitaake03g365900, OsKitaake04g003000, OsKitaake04g003201, OsKitaake04g003301, OsKitaake04g003400, OsKitaake04g179400, OsKitaake04g267500, OsKitaake04g267600, OsKitaake04g267800, OsKitaake05g045400, OsKitaake05g170000, OsKitaake06g212900, OsKitaake06g246700, OsKitaake07g005600, OsKitaake07g036100,
OsKitaake08g203300, OsKitaake09g025500, OsKitaake10g158800, OsKitaake10g206300, OsKitaake11g125700, OsKitaake12g105100, OsKitaake12g107800

Photosynthesis > CAM/C4 photosynthesis (11):
- OsKitaake04g284963
- OsKitaake04g217100
- OsKitaake02g254100
- OsKitaake10g132600
- OsKitaake02g375300
- OsKitaake01g076700
- OsKitaake01g114300
- OsKitaake04g197300
- OsKitaake02g105200
- OsKitaake08g131900
- OsKitaake01g331900

Photosynthesis > carbon dioxide-bicarbonate interconversion (13):
- OsKitaake09g130100
- OsKitaake09g124500
- OsKitaake12g040400
- OsKitaake02g195200
- OsKitaake01g256600
- OsKitaake06g211400
- OsKitaake08g183100
- OsKitaake11g035500
- OsKitaake08g183200
- OsKitaake08g156600
- OsKitaake08g156800
- OsKitaake04g120500
- OsKitaake08g156700
